# Carotenoid biosynthesis - Hydrogenophaga pseudoflava
KEGG pathway hpse00906
Organism: Hydrogenophaga pseudoflava (Prokaryotes > Bacteria > Betaproteobacteria > Hydrogenophaga)
The steps and any description are KEGG's general ones. This genome's genes are matched to them by orthology.
Class: Metabolism > Metabolism of terpenoids and polyketides

[Reactions]
- Geranylgeranyl diphosphate => Prephytoene diphosphate. 2 Geranylgeranyl diphosphate <=> Diphosphate + Prephytoene diphosphate (R02065, EC 2.5.1.32). Catalysed by 15-cis-phytoene synthase: crtB2 (HPF_15120).
- Prephytoene diphosphate => 15-cis-Phytoene. Prephytoene diphosphate <=> Diphosphate + 15-cis-Phytoene (R04218, EC 2.5.1.32). Catalysed by 15-cis-phytoene synthase: crtB2.
- Prephytoene diphosphate => 15-cis-Phytoene. Prephytoene diphosphate <=> all-trans-Phytoene + Diphosphate (R07270, EC 2.5.1.32). Catalysed by 15-cis-phytoene synthase: crtB2.

[Compounds on the reference map, across all species]
Geranylgeranyl diphosphate; trans,trans-Farnesyl diphosphate; beta-Carotene; Prephytoene diphosphate; Presqualene diphosphate; all-trans-Phytoene; all-trans-Phytofluene; 15-cis-Phytoene; all-trans-zeta-Carotene; all-trans-Neurosporene; Lycopene; alpha-Carotene; beta-Zeacarotene; gamma-Carotene; Abscisate; Zeaxanthin; Antheraxanthin; Astaxanthin; Canthaxanthin; Capsanthin; Capsorubin; delta-Carotene; Zeinoxanthin; beta-Cryptoxanthin; Echinenone; Lutein; Neoxanthin; Neurosporaxanthin; Torulene; Violaxanthin; Strigol; Phaseic acid; 9'-cis-Neoxanthin; 9-cis-Violaxanthin; Xanthoxin; Xanthoxic acid; Abscisic aldehyde; Abscisic alcohol; 8'-Hydroxyabscisate; 9,9'-dicis-zeta-Carotene; 7,9,7',9'-tetracis-Lycopene; 1'-Hydroxy-gamma-carotene; 1'-Hydroxytorulene; 1'-Hydroxy-gamma-carotene glucoside; 1'-Hydroxy-gamma-carotene glucoside ester; 3,4-Dehydrolycopene; 3,4-Dehydrorhodopin; Anhydrorhodovibrin; Rhodovibrin; Hydroxyspirilloxanthin; Spirilloxanthin; 2-Ketospirilloxanthin; 2,2'-Diketospirilloxanthin; 3,4-Dihydroanhydrorhodovibrin; 3',4'-Dihydrorhodovibrin; 3,4,3',4'-Tetrahydrospirilloxanthin; Chloroxanthin; 3,4-Dihydrospheroidene; Demethylspheroidene; Spheroidene; Hydroxyspheroidene; Spheroidenone; Hydroxyspheroidenone; Chlorobactene; Hydroxychlorobactene; Hydroxychlorobactene glucoside; Hydroxychlorobactene glucoside ester; (2'S)-Deoxymyxol 2'-(2,4-di-O-methyl-alpha-L-fucoside); (3R,2'S)-Myxol 2'-(2,4-di-O-methyl-alpha-L-fucoside); (2'S)-Deoxymyxol 2'-alpha-L-fucoside; (3R,2'S)-Myxol 2'-alpha-L-fucoside; (3S,2'S)-4-Ketomyxol 2'-alpha-L-fucoside; Isorenieratene; 3'-Hydroxyechinenone; 3-Hydroxyechinenone; Phoenicoxanthin; Adonixanthin; Zeaxanthin diglucoside; Abscisic acid glucose ester; Dihydrophaseic acid; alpha-Cryptoxanthin; Thermocryptoxanthin; Thermozeaxanthin; Thermobiszeaxanthin; 4,4'-Diapophytoene; 4,4'-Diaponeurosporene; 4,4'-Diaponeurosporenic acid; Glucosyl-4,4'-diaponeurosporenoate; Staphyloxanthin; Rhodopinal; Rhodopinal glucoside; (2S,2'S)-Oscillol; (2S,2'S)-Oscillol 2,2'-di(alpha-L-fucoside); epsilon-Carotene; R.g.-Keto I; R.g.-Keto III; Thiothece-474; Okenone; Caloxanthin; Nostoxanthin; 7,8-Dihydro-beta-carotene; beta-Isorenieratene; Astaxanthin diester; Strigolactone ABC-rings; 5-Deoxystrigol; 7,9,9'-tricis-Neurosporene; 9,15,9'-tricis-zeta-Carotene; 15,9'-dicis-Phytofluene; 1-Hydroxy-1,2-dihydrolycopene; 4,4'-Diapolycopene; 4,4'-Diapolycopenedial; 4'-Apo-beta,psi-caroten-4'-al; 9-cis-beta-Carotene; 9-cis-10'-Apo-beta-carotenal; Carlactone; 4,4'-Diapolycopene-4,4'-dioate; Dihydroisopentenyldehydrorhodopin; Isopentenyldehydrorhodopin; Dihydrobisanhydrobacterioruberin; 1'-Hydroxy-1',2'-dihydro-beta,psi-caroten-4'-one; Bisanhydrobacterioruberin; Monoanhydrobacterioruberin; Bacterioruberin

[Related pathways]
- Terpenoid backbone biosynthesis
